Glycerophospholipid metabolism in Aureimonas fodinaquatilis

Class: Membrane lipid metabolism. Proteins placed by automatic annotation (unreviewed entries).

Member: glycerol-3-phosphate dehydrogenase [NAD(P)(+)] (EC 1.1.1.94); glycerol-3-phosphate dehydrogenase (NAD(+)) (EC 1.1.1.8). Genes: gpsA (FPY71_14250, A0A5B0DTD6)
  sn-glycerol 3-phosphate + NAD(+) = dihydroxyacetone phosphate + NADH + H(+) [RHEA:11092]
  sn-glycerol 3-phosphate + NADP(+) = dihydroxyacetone phosphate + NADPH + H(+) [RHEA:11096]
